# Propionyl-CoA carboxylase

Organism: Rattus norvegicus

## Subunits
Propionyl-CoA carboxylase alpha chain, mitochondrial (Pcca, UniProt P14882), EC 6.4.1.3
Propionyl-CoA carboxylase beta chain, mitochondrial (Pccb, UniProt P07633), EC 6.4.1.3

## Reactions catalysed
Propionyl-CoA + Hydrogen carbonate + Adenosine triphosphate => S-Methylmalonyl-CoA + Adenosine diphosphate + Hydrogen